Fe-Mo cofactor biosynthesis in Desmonostoc muscorum LEGE 12446

Class: Cofactor biosynthesis. Proteins placed by automatic annotation (unreviewed entries).

Other members. Genes: nifN (IQ276_20355, A0A8J7DCA7), nifE (IQ276_20350, A0A8J7DEK2), nifE (IQ276_07545, A0A8J7DFJ1), nifB (IQ276_25465, A0A8J7DFJ3)
